Biotin biosynthesis in Paramuribaculum intestinale DSM 100764

Genome GCF_030759015.1 (Bacteroidota); 6 of 8 orthologous groups present.

- UbiE, Ubiquinone/menaquinone biosynthesis C-methylase UbiE/MenG (COG2226): NF347_RS04710 (WP_161553807.1, 457 aa), NF347_RS11055 (WP_290089866.1, 251 aa)
- BioF, 7-keto-8-aminopelargonate synthetase (COG0156; EC 2.3.1.47): NF347_RS04705 (WP_107035780.1, 379 aa), NF347_RS07060 (WP_107035225.1, 395 aa)
- BioA, Adenosylmethionine-8-amino-7-oxononanoate aminotransferase (COG0161; EC 2.6.1.62): NF347_RS04700 (WP_107681700.1, 433 aa)
- BioD, Dethiobiotin synthetase (COG0132; EC 6.3.3.3): NF347_RS04560 (WP_107681526.1, 213 aa)
- BioB, Biotin synthase (COG0502; EC 2.8.1.6): NF347_RS12225 (WP_107035398.1, 324 aa)
- BirA2, Biotin-protein ligase (COG0340; EC 6.3.4.15): NF347_RS10760 (WP_107035047.1, 268 aa)
Not found in this genome: CypX (COG2124), BioW (COG1424)
